# Cationic antimicrobial peptide (CAMP) resistance - Caloranaerobacter azorensis
KEGG pathway cazo01503
Organism: Caloranaerobacter azorensis (Prokaryotes > Bacteria > other Bacillota > Caloranaerobacter)
Projected from a reference pathway through KEGG orthologs, so not all of it need apply to this organism.
Class: Human Diseases > Drug resistance: antimicrobial

Cationic antimicrobial peptides (CAMPs) play an important role in host defense against microbial infection and are key components of the innate immune response. These are found among all classes of life ranging from prokaryotes to humans. In addition to the natural peptides, thousands of synthetic variants have been produced. CAMPs weaken the integrity of the bacterial inner and outer membranes and subsequently kill bacterial cells. On the other hand, bacteria have developed a number of mechanisms against CAMPs. These resistance mechanisms include decreased affinity to CAMPs by substitution of anionic cell surface constituents with cationic molecules; biosynthesis and crosslinking of cell envelope components; external trapping mechanisms that bind or neutralize the CAMPs by direct secretion of proteins, or the release of CAMPs binding molecules from the host cell surface; membrane efflux pumps; and production of peptidases.

Genes:
G3A45_01610: hypothetical protein [K01448; EC 3.5.1.28]
cwlD (G3A45_07305): N-acetylmuramoyl-L-alanine amidase CwlD [K01448; EC 3.5.1.28]
G3A45_08870: AMIN domain-containing protein [K01448; EC 3.5.1.28]
